(R)-pantothenate biosynthesis in Alteromonas naphthalenivorans

Class: Cofactor biosynthesis. Proteins placed by automatic annotation (unreviewed entries).

Sub-pathway: (R)-pantoate from 3-methyl-2-oxobutanoate
Step 1 of 2: 3-methyl-2-oxobutanoate hydroxymethyltransferase (EC 2.1.2.11). Genes: panB (ambt_19505, F5ZFV1)
  (6R)-5,10-methylene-5,6,7,8-tetrahydrofolate + 3-methyl-2-oxobutanoate + H2O = 2-dehydropantoate + (6S)-5,6,7,8-tetrahydrofolate [RHEA:11824]
Step 2 of 2: 2-dehydropantoate 2-reductase (EC 1.1.1.169). Genes: ambt_11980 (F5ZDF4), ambt_12750 (F5ZDV8)
  (R)-pantoate + NADP(+) = 2-dehydropantoate + NADPH + H(+) [RHEA:16233]

Sub-pathway: (R)-pantothenate from (R)-pantoate and beta-alanine
Step 1 of 1: pantoate--beta-alanine ligase (AMP-forming) (EC 6.3.2.1). Genes: panC (ambt_19510, F5ZFV2)
  (R)-pantoate + beta-alanine + ATP = (R)-pantothenate + AMP + diphosphate + H(+) [RHEA:10912]
